DIBOA-glucoside biosynthesis

Organism: Saccharum spontaneum
Source: WildsugarcaneCyc enzyme list, placed on PMN pathways by enzyme name (computationally predicted pathway/genome database)

Identifier: PWY-6949
Synonyms: DIBOA biosynthesis; DIBOA-Glc biosynthesis
Pathway class: Phytoalexin Biosynthesis
Linked pathways: DIMBOA-glucoside biosynthesis
Expected taxonomic range: Magnoliopsida
Expected taxonomic range: Magnoliopsida
References: PMID 11556781, 10385992, 12620350, 9235894, 18192444, 19577780, 10804466, 12239364

Summary (from the reference record of this pathway):
General Background Benzoxazinoids were identified in the early 1960s as secondary metabolites of the grasses (including the major agricultural crops maize (Zea mays), wheat (Triticum aestivum), and rye (Secale cereale)) that function as natural pesticides and exhibit allelopathic properties [PMID 10804466]. Benzoxazinoids are synthesized in two subfamilies of the Poaceae and sporadically in single species of the dicots [PMID 19577780]. They play an important role in defense against pests such as insects, pathogenic fungi and bacteria. The most common benzoxazinoids are DIBOA and DIMBOA. Since the aglycone benzoxazinoids are autotoxic, they are stored in glucosylated forms that have reduced chemical reactivity [PMID 10804466]. The glucosides are stored in the vacuoles [PMID 12239364]. This allows the plants to store the toxic compounds in anticipation of pathogen attacks, prompting the suggestion to name these compounds "phytoanticipins". About This Pathway The synthesis of benzoxazinoids starts with the cleavage of indole-3-glycerol phosphate (an intermediate in tryptophan biosynthesis) to form indole. Indole is a volatile compound and can be used, in conjunction with several terpenoids, to form cocktails of volatile products that are used in parasitic defense [PMID 11556781]. However, indole can be directed to the pathway described here, where is it converted into benzoxazinoids by a series of cytochrome P450-dependent monooxygenases. In successive reactions catalyzed by Bx2, Bx3, Bx4 and Bx5 four oxygen atoms are introduced into the indole moiety, producing DIBOA, whichis glucosylated by the enzymes Bx8 and Bx9, forming DIBOA-β-D-glucoside. DIBOA is the main benzoxazinoid in barley. Some plants, like maize, continue by modifying DIBOA-β-D-glucoside into DIMBOA-β-D-glucoside. This is described in pathway DIMBOA-glucoside biosynthesis.

Reactions in order:
1. (1S,2R)-1-C-(indol-3-yl)glycerol 3-phosphate => indole + D-glyceraldehyde 3-phosphate (EC 4.1.2.8; RXN0-2381)
   enzyme: indoleglycerol phosphate aldolase, encoded by SSPON.01G0049020-1P, SSPON.01G0049020-2D, SSPON.01G0062140-1D, SSPON.01G0062140-1P, SSPON.06G0011870-4D, SSPON.02G0023360-1A, SSPON.01G0049020-1B, SSPON.02G0023360-2B, SSPON.06G0011870-1A, SSPON.06G0011870-2B, SSPON.08G0019620-1B, SSPON.06G0011870-3C, SSPON.02G0023360-3C, SSPON.08G0019620-1P, SSPON.08G0019620-2D, SSPON.02G0023360-4D
2. indole + dioxygen + a reduced [NADPH-hemoprotein reductase] => indolin-2-one + an oxidized [NADPH-hemoprotein reductase] + H2O (EC 1.14.14.153; RXN-6681)
   enzyme: indole monooxygenase, encoded by SSPON.05G0007750-3C
3. indolin-2-one + dioxygen + a reduced [NADPH-hemoprotein reductase] => 3-hydroxyindolin-2-one + an oxidized [NADPH-hemoprotein reductase] + H2O (EC 1.14.14.157; RXN-6682)
   enzyme: indolin-2-one monooxygenase, encoded by SSPON.01G0011530-4D, SSPON.05G0002210-1A, SSPON.05G0007750-1A, SSPON.05G0013220-1A, SSPON.06G0013590-4D, SSPON.06G0018170-2D, SSPON.01G0011530-2B, SSPON.05G0007750-2B, SSPON.05G0013220-2B, SSPON.05G0026580-1B, SSPON.05G0013220-3C, SSPON.05G0026580-2C, SSPON.05G0033880-1C, SSPON.05G0007750-4D, SSPON.05G0037860-1D, SSPON.05G0013220-4D, SSPON.01G0011520-2C, SSPON.06G0008170-1A, SSPON.06G0013550-1A, SSPON.06G0013590-1A, SSPON.06G0013590-1P, SSPON.06G0013600-1A, SSPON.06G0013620-1A, SSPON.06G0013630-1A, SSPON.06G0014570-1A, SSPON.06G0018170-1A, SSPON.06G0018170-1P, SSPON.06G0018170-2P, SSPON.06G0018180-1A, SSPON.06G0018190-1A, SSPON.06G0008170-2B, SSPON.06G0013460-2B, SSPON.06G0013590-2B, SSPON.06G0024890-1B, SSPON.06G0014570-2B, SSPON.06G0013460-3C, SSPON.06G0013590-3C, SSPON.06G0024100-1P, SSPON.06G0024100-2C, SSPON.06G0024890-1P, SSPON.06G0024890-2P, SSPON.06G0014570-3C, SSPON.06G0031590-1C, SSPON.06G0008170-3D, SSPON.01G0011530-1A
4. 3-hydroxyindolin-2-one + dioxygen + a reduced [NADPH-hemoprotein reductase] => HBOA + an oxidized [NADPH-hemoprotein reductase] + H2O (EC 1.14.14.109; RXN-6683)
   enzyme: 3-hydroxyindolin-2-one monooxygenase, encoded by SSPON.03G0019350-1A, SSPON.06G0013460-4D, SSPON.05G0027360-1B, SSPON.03G0019350-2B, SSPON.05G0027360-2D, SSPON.05G0033880-1P, SSPON.05G0033880-2D, SSPON.05G0033880-2P, SSPON.03G0019350-3C, SSPON.06G0013460-1A, SSPON.06G0013610-1A, SSPON.06G0013590-1T, SSPON.06G0013590-2P, SSPON.06G0013590-3P, SSPON.06G0024100-1B, SSPON.06G0024880-1B, SSPON.06G0013620-2C, SSPON.06G0013630-2C, SSPON.03G0019350-4D, SSPON.06G0024890-2C
5. HBOA + dioxygen + a reduced [NADPH-hemoprotein reductase] => DIBOA + an oxidized [NADPH-hemoprotein reductase] + H2O + H+ (EC 1.14.14.110; RXN-6684)
   no enzyme is linked to this step in the database
6. UDP-α-D-glucose + DIBOA => DIBOA-β-D-glucoside + UDP (EC 2.4.1.202; RXN-7021)
   enzyme: DIBOA 2-D-glucosyltransferase, encoded by SSPON.04G0032130-2D, SSPON.01G0031480-1A, SSPON.01G0031510-1A, SSPON.01G0031480-3D, SSPON.05G0016700-1A, SSPON.02G0021710-1A, SSPON.02G0021730-1A, SSPON.02G0021760-1A, SSPON.02G0021770-1A, SSPON.02G0021780-1T, SSPON.02G0021780-3P, SSPON.02G0021790-1A, SSPON.02G0021800-1A, SSPON.02G0021820-1A, SSPON.01G0031480-2B, SSPON.01G0031510-1P, SSPON.01G0031510-2B, SSPON.02G0021730-2B, SSPON.02G0021810-2B, SSPON.02G0040680-1B, SSPON.02G0040690-1B, SSPON.02G0040700-1B, SSPON.02G0040710-1B, SSPON.02G0040730-1B, SSPON.08G0017870-1B, SSPON.08G0017870-1P, SSPON.08G0017870-2C, SSPON.02G0021730-3C, SSPON.02G0021780-2T, SSPON.02G0021780-5P, SSPON.02G0021780-6P, SSPON.02G0021800-2C, SSPON.02G0021820-2C, SSPON.02G0040680-1P, SSPON.02G0040680-2C, SSPON.08G0017870-3D, SSPON.02G0021770-2D, SSPON.02G0021800-3D, SSPON.02G0021810-3D, SSPON.02G0021820-3D, SSPON.02G0040680-2P, SSPON.02G0057860-1D

Genes (124): SSPON.01G0049020-1P, SSPON.01G0049020-2D, SSPON.01G0062140-1D, SSPON.01G0062140-1P, SSPON.06G0011870-4D, SSPON.02G0023360-1A, SSPON.01G0049020-1B, SSPON.02G0023360-2B, SSPON.06G0011870-1A, SSPON.06G0011870-2B, SSPON.08G0019620-1B, SSPON.06G0011870-3C, SSPON.02G0023360-3C, SSPON.08G0019620-1P, SSPON.08G0019620-2D, SSPON.02G0023360-4D, SSPON.05G0007750-3C, SSPON.01G0011530-4D, SSPON.05G0002210-1A, SSPON.05G0007750-1A, SSPON.05G0013220-1A, SSPON.06G0013590-4D, SSPON.06G0018170-2D, SSPON.01G0011530-2B, SSPON.05G0007750-2B, SSPON.05G0013220-2B, SSPON.05G0026580-1B, SSPON.05G0013220-3C, SSPON.05G0026580-2C, SSPON.05G0033880-1C, SSPON.05G0007750-4D, SSPON.05G0037860-1D, SSPON.05G0013220-4D, SSPON.01G0011520-2C, SSPON.06G0008170-1A, SSPON.06G0013550-1A, SSPON.06G0013590-1A, SSPON.06G0013590-1P, SSPON.06G0013600-1A, SSPON.06G0013620-1A, SSPON.06G0013630-1A, SSPON.06G0014570-1A, SSPON.06G0018170-1A, SSPON.06G0018170-1P, SSPON.06G0018170-2P, SSPON.06G0018180-1A, SSPON.06G0018190-1A, SSPON.06G0008170-2B, SSPON.06G0013460-2B, SSPON.06G0013590-2B, SSPON.06G0024890-1B, SSPON.06G0014570-2B, SSPON.06G0013460-3C, SSPON.06G0013590-3C, SSPON.06G0024100-1P, SSPON.06G0024100-2C, SSPON.06G0024890-1P, SSPON.06G0024890-2P, SSPON.06G0014570-3C, SSPON.06G0031590-1C, SSPON.06G0008170-3D, SSPON.01G0011530-1A, SSPON.03G0019350-1A, SSPON.06G0013460-4D, SSPON.05G0027360-1B, SSPON.03G0019350-2B, SSPON.05G0027360-2D, SSPON.05G0033880-1P, SSPON.05G0033880-2D, SSPON.05G0033880-2P, SSPON.03G0019350-3C, SSPON.06G0013460-1A, SSPON.06G0013610-1A, SSPON.06G0013590-1T, SSPON.06G0013590-2P, SSPON.06G0013590-3P, SSPON.06G0024100-1B, SSPON.06G0024880-1B, SSPON.06G0013620-2C, SSPON.06G0013630-2C, SSPON.03G0019350-4D, SSPON.06G0024890-2C, SSPON.04G0032130-2D, SSPON.01G0031480-1A, SSPON.01G0031510-1A, SSPON.01G0031480-3D, SSPON.05G0016700-1A, SSPON.02G0021710-1A, SSPON.02G0021730-1A, SSPON.02G0021760-1A, SSPON.02G0021770-1A, SSPON.02G0021780-1T, SSPON.02G0021780-3P, SSPON.02G0021790-1A, SSPON.02G0021800-1A, SSPON.02G0021820-1A, SSPON.01G0031480-2B, SSPON.01G0031510-1P, SSPON.01G0031510-2B, SSPON.02G0021730-2B, SSPON.02G0021810-2B, SSPON.02G0040680-1B, SSPON.02G0040690-1B, SSPON.02G0040700-1B, SSPON.02G0040710-1B, SSPON.02G0040730-1B, SSPON.08G0017870-1B, SSPON.08G0017870-1P, SSPON.08G0017870-2C, SSPON.02G0021730-3C, SSPON.02G0021780-2T, SSPON.02G0021780-5P, SSPON.02G0021780-6P, SSPON.02G0021800-2C, SSPON.02G0021820-2C, SSPON.02G0040680-1P, SSPON.02G0040680-2C, SSPON.08G0017870-3D, SSPON.02G0021770-2D, SSPON.02G0021800-3D, SSPON.02G0021810-3D, SSPON.02G0021820-3D, SSPON.02G0040680-2P, SSPON.02G0057860-1D
